Organism: Triticum dicoccoides

Inferred computationally, by protein orthology, from the curated rice pathway; names of forms and residue numbers follow that pathway's proteins.

Steps:

(1) Lipoxygenase
Reaction: LINA + O2 => 13-HPOD
Location: cytosol
Where:
  LINA = linoleic acid
  13-HPOD = 13(S)-HPODE

Pathway: Divinyl ether biosynthesis II (13-LOX)
Plant Reactome R-TDI-1119566; GO: ether biosynthetic process (GO:1901503)

Part of: Secondary metabolism